Organism: Komagataeibacter melaceti. Proteins placed by automatic annotation (unreviewed entries).

Sub-pathway: glutathione from L-cysteine and L-glutamate
Step 2 of 2: glutathione synthase (EC 6.3.2.3). Genes: gshB (DY926_12805, A0A371YY38)
  gamma-L-glutamyl-L-cysteine + glycine + ATP = glutathione + ADP + phosphate + H(+) [RHEA:13557]

Pathway: glutathione biosynthesis (sulfur metabolism) in Komagataeibacter melaceti.
